Target: Kdm8
Organism: Mus musculus (translated from human by orthology)
Evidence: text mining, prediction, high-throughput screens or automatic expansion of pathway diagrams; not curated as such by hand
Identifier: Q9CXT6
Protein name: Bifunctional peptidase and arginyl-hydroxylase JMJD5

Text-mined or predicted regulation:
1. Kdm4c (Lysine-specific demethylase 4C) acts on Kdm8 [REACH; PMID 31766290]
2. Mbd2 (Methyl-CpG-binding domain protein 2) induces transcription of Kdm8 [ExTRI; PMID 22402282, 23714058]
3. Transcription factors without a cited paper, each regulates transcription of Kdm8: Cebpa [JASPAR, PAZAR, DoRothEA confidence C]; Ctcf, E2f1, Egr1, Esr1, Ets1, Foxa1, Gata3, Stat1, Tal1, Tfap2c, Znf263 [PAZAR, DoRothEA confidence D]; Hnf4a [HOCOMOCO, JASPAR, PAZAR, DoRothEA confidence C]; Nr2c2, Nrf1, Srf [ENCODE-proximal]; Runx1 [HOCOMOCO, PAZAR, DoRothEA confidence C]